Organism: Ceratophyllum demersum
Source: MapMan bin assignment (PLAZA 5.0)

Genes assigned to this bin (1):
- CDE04G1661

MapMan bin: Nucleotide metabolism > purines > ribonucleotide (RN) anabolism > adenylosuccinate synthase
Identifier: 6.1.1.10
Parent bin: Nucleotide metabolism > purines > ribonucleotide (RN) anabolism
